Cell cycle organisation > organelle division > plastid division > peptidoglycan system
Carica papaya, MapMan bin assignment (PLAZA 5.0)

Identifier: 13.6.1.8
Parent bin: Cell cycle organisation > organelle division > plastid division
Child terms with annotated genes: Cell cycle organisation > organelle division > plastid division > peptidoglycan system > UDP-N-acetylmuramic acid formation (2); Cell cycle organisation > organelle division > plastid division > peptidoglycan system > UDP-N-acetylmuramic acid pentapeptide formation (6); Cell cycle organisation > organelle division > plastid division > peptidoglycan system > GlcNAc:UDP-N-acetylmuramic acid pentapeptide-PP-undecaprenol formation (3); Cell cycle organisation > organelle division > plastid division > peptidoglycan system > peptidoglycan cross-linking (1)

Cell cycle organisation > organelle division > plastid division > peptidoglycan system > UDP-N-acetylmuramic acid formation (2):
- Cpa.g.sc282.9
- Cpa.g.sc97.100

Cell cycle organisation > organelle division > plastid division > peptidoglycan system > UDP-N-acetylmuramic acid pentapeptide formation (6):
Cpa.g.c40876, Cpa.g.sc85.118, Cpa.g.sc346.3, Cpa.g.sc74.56, Cpa.g.sc33.102, Cpa.g.sc138.6

Cell cycle organisation > organelle division > plastid division > peptidoglycan system > GlcNAc:UDP-N-acetylmuramic acid pentapeptide-PP-undecaprenol formation (3):
Cpa.g.sc166.17, Cpa.g.sc166.18, Cpa.g.sc3.458

Cell cycle organisation > organelle division > plastid division > peptidoglycan system > peptidoglycan cross-linking (1):
Cpa.g.sc36.25
